# Chromatin organisation > histone chaperone activities > histone chaperone (NRP)

Organism: Lolium perenne
Source: MapMan bin assignment (PLAZA 5.0)

Genes assigned to this bin (2):
- V3.Lp_chr2_0G21846
- V3.Lp_chr4_0G20320

Identifier: 12.2.7
Parent bin: Chromatin organisation > histone chaperone activities
